Prephenate biosynthesis in Pectobacterium carotovorum subsp. carotovorum PC1

Class: Metabolic intermediate biosynthesis. Proteins placed by automatic annotation (unreviewed entries).

Sub-pathway: prephenate from chorismate
Step 1 of 1: chorismate mutase (EC 5.4.99.5); prephenate dehydrogenase (EC 1.3.1.12). Genes: PC1_3147 (C6DC76)
  chorismate = prephenate [RHEA:13897]
  prephenate + NAD(+) = 3-(4-hydroxyphenyl)pyruvate + CO2 + NADH [RHEA:13869]
Step 1 of 1: chorismate mutase (EC 5.4.99.5); prephenate dehydratase (EC 4.2.1.51). Genes: PC1_3146 (C6DC75)
  chorismate = prephenate [RHEA:13897]
  prephenate + H(+) = 3-phenylpyruvate + CO2 + H2O [RHEA:21648]

Not placed at a step:
Other members. Genes: PC1_1325 (C6DCM2)
